Organism: Succinivibrio dextrinosolvens. Proteins placed by automatic annotation (unreviewed entries).

Sub-pathway: pyridoxine 5'-phosphate from D-erythrose 4-phosphate
Step 3 of 5: phosphoserine transaminase (EC 2.6.1.52). Genes: serC (SAMN04487865_100613, A0A662Z9C0)
  O-phospho-L-serine + 2-oxoglutarate = 3-phosphooxypyruvate + L-glutamate [RHEA:14329]
  4-(phosphooxy)-L-threonine + 2-oxoglutarate = (R)-3-hydroxy-2-oxo-4-phosphooxybutanoate + L-glutamate [RHEA:16573]

Pathway: pyridoxine 5'-phosphate biosynthesis (cofactor biosynthesis) in Succinivibrio dextrinosolvens.
